Pathway: Phenylalanine, tyrosine and tryptophan biosynthesis - Pyrofollis japonicus
KEGG pathway pare00400
Organism: Pyrofollis japonicus (Prokaryotes > Archaea > Thermoproteota > Pyrofollis)
Genes are placed on KEGG's reference pathway by orthology. The organism may not use every step.
Class: Metabolism > Amino acid metabolism

Shikimate pathway, phosphoenolpyruvate + erythrose-4P => chorismate (module M00022, complete in this genome)
1) Phosphoenolpyruvate + D-Erythrose 4-phosphate => 2-Dehydro-3-deoxy-D-arabino-heptonate 7-phosphate. Phosphoenolpyruvate + D-Erythrose 4-phosphate + H2O <=> 2-Dehydro-3-deoxy-D-arabino-heptonate 7-phosphate + Orthophosphate (R01826, EC 2.5.1.54). Catalysed by 3-deoxy-7-phosphoheptulonate synthase: aroF (PYJP_11740).
2) 2-Dehydro-3-deoxy-D-arabino-heptonate 7-phosphate => 3-Dehydroquinate. 2-Dehydro-3-deoxy-D-arabino-heptonate 7-phosphate <=> 3-Dehydroquinate + Orthophosphate (R03083, EC 4.2.3.4). Catalysed by 3-dehydroquinate synthase: PYJP_11750.
3) 3-Dehydroquinate <=> 3-Dehydroshikimate. 3-Dehydroquinate <=> 3-Dehydroshikimate + H2O (R03084, EC 4.2.1.10). Catalysed by 3-dehydroquinate dehydratase I: PYJP_11760.
4) 3-Dehydroshikimate <=> Shikimate. Shikimate + NADP+ <=> 3-Dehydroshikimate + NADPH + H+ (R02413, EC 1.1.1.25). Catalysed by shikimate dehydrogenase: aroE (PYJP_11770).
5) Shikimate => Shikimate 3-phosphate. ATP + Shikimate <=> ADP + Shikimate 3-phosphate (R02412, EC 2.7.1.71). Catalysed by shikimate kinase: PYJP_11650.
6) Shikimate 3-phosphate <=> 5-O-(1-Carboxyvinyl)-3-phosphoshikimate. Phosphoenolpyruvate + Shikimate 3-phosphate <=> Orthophosphate + 5-O-(1-Carboxyvinyl)-3-phosphoshikimate (R03460, EC 2.5.1.19). Catalysed by 3-phosphoshikimate 1-carboxyvinyltransferase: aroA (PYJP_11660).
7) 5-O-(1-Carboxyvinyl)-3-phosphoshikimate => Chorismate. 5-O-(1-Carboxyvinyl)-3-phosphoshikimate <=> Chorismate + Orthophosphate (R01714, EC 4.2.3.5). Catalysed by chorismate synthase: aroC (PYJP_11670).

Phenylalanine biosynthesis, chorismate => phenylpyruvate => phenylalanine (module M00024, partly present)
1) Chorismate <=> Prephenate (R01715, EC 5.4.99.5). Catalysed by chorismate mutase / prephenate dehydrogenase: PYJP_11710.
2) Prephenate => Phenylpyruvate. Prephenate <=> Phenylpyruvate + H2O + CO2 (R01373, EC 4.2.1.51). Catalysed by prephenate dehydratase: PYJP_11700.
3) Phenylpyruvate <=> L-Phenylalanine. L-Phenylalanine + 2-Oxoglutarate <=> Phenylpyruvate + L-Glutamate (R00694, EC 2.6.1.1, 2.6.1.9). Catalysed by aspartate aminotransferase: PYJP_16820; histidinol-phosphate aminotransferase: hisC (PYJP_13150).

Tyrosine biosynthesis, chorismate => HPP => tyrosine (module M00025, partly present)
1) Chorismate <=> Prephenate. Reaction R01715 (PYJP_11710), as in step 1 of module M00024.
2) Prephenate <=> 3-(4-Hydroxyphenyl)pyruvate. Prephenate + NAD+ <=> 3-(4-Hydroxyphenyl)pyruvate + CO2 + NADH + H+ (R01728, EC 1.3.1.12). Catalysed by chorismate mutase / prephenate dehydrogenase: PYJP_11710.
3) 3-(4-Hydroxyphenyl)pyruvate <=> L-Tyrosine. L-Tyrosine + 2-Oxoglutarate <=> 3-(4-Hydroxyphenyl)pyruvate + L-Glutamate (R00734, EC 2.6.1.1, 2.6.1.9). Catalysed by aspartate aminotransferase: PYJP_16820; histidinol-phosphate aminotransferase: hisC.

Further reactions
- Indoleglycerol phosphate <=> L-Tryptophan. L-Serine + Indoleglycerol phosphate <=> L-Tryptophan + D-Glyceraldehyde 3-phosphate + H2O (R02722, EC 4.2.1.20). Catalysed by tryptophan synthase beta chain: PYJP_06820.
- L-Arogenate => L-Phenylalanine. L-Arogenate <=> L-Phenylalanine + H2O + CO2 (R00691, EC 4.2.1.51). Catalysed by prephenate dehydratase: PYJP_11700.
- Indoleglycerol phosphate <=> Indole. Indoleglycerol phosphate <=> Indole + D-Glyceraldehyde 3-phosphate (R02340, EC 4.2.1.20). Catalysed by tryptophan synthase beta chain: PYJP_06820.
- Indole => L-Tryptophan. L-Serine + Indole <=> L-Tryptophan + H2O (R00674, EC 4.2.1.20). Catalysed by tryptophan synthase beta chain: PYJP_06820.

Modules complete in this genome
- Shikimate pathway, phosphoenolpyruvate + erythrose-4P => chorismate (M00022)
